A KEGG organism pathway
Organism: Neisseria leonii (Prokaryotes > Bacteria > Betaproteobacteria > Neisseria)
Derived from the reference map by orthology, which does not show that the pathway is active here.
Only part of this genome's gene assignments is listed here.

Genes
  glyA (ORY85_01640): glycine hydroxymethyltransferase [K00600; EC 2.1.2.1]

This pathway is Folate transport and metabolism - Neisseria leonii.
KEGG pathway nln04981
Class: Organismal Systems > Digestive system
